A KEGG organism pathway
Organism: Guillardia theta (Eukaryotes > Protists > other Eukaryota > Cryptomonads)
The steps and any description are KEGG's general ones. This genome's genes are matched to them by orthology.

[Interactions and regulation (reference wiring, genes placed by orthology)]
  GUITHDRAFT_73823 [WDR48] inhibits GUITHDRAFT_143539 [FANCL].
  GUITHDRAFT_113416 [TELO2] activates ATR.
  The complex of GUITHDRAFT_109528 [RMI2] + GUITHDRAFT_156833 [TOP3]/GUITHDRAFT_50898 [TOP3]/GUITHDRAFT_69656 [TOP3] binds RPA1/RPA2/RPA3.
  GUITHDRAFT_111516 [BRIP1] activates the complex of Mlh1 + Pms1.
  GUITHDRAFT_102671 [FAN1] activates the complex of Mlh1 + Pms1.

[Genes]
  ATR (GUITHDRAFT_82439): Rad3 DNA damage checkpoint [K06640; EC 2.7.11.1]
  GUITHDRAFT_113416: hypothetical protein [K11137]
  GUITHDRAFT_106730: hypothetical protein [K10892]
  GUITHDRAFT_143539: hypothetical protein [K10606; EC 2.3.2.27]
  GUITHDRAFT_73823: hypothetical protein [K15361]
  GUITHDRAFT_75848: hypothetical protein [K13960; EC 2.3.2.23]
  Rad51 (GUITHDRAFT_73670): Rad51 recombinase recA [K04482]
  GUITHDRAFT_111516: hypothetical protein [K15362; EC 5.6.2.3]
  GUITHDRAFT_102671: hypothetical protein [K15363; EC 3.1.21.-, 3.1.4.1]
  Mlh1 (GUITHDRAFT_64720): Mlh1 mismatch repair mutL [K08734]
  Pms1 (GUITHDRAFT_157194): Pms1 mismatch repair mutL [K10858]
  Rev3 (GUITHDRAFT_66627): Rev3 DNA polymerase zeta [K02350; EC 2.7.7.7]
  GUITHDRAFT_39857: hypothetical protein [K03509; EC 2.7.7.7]
  GUITHDRAFT_109528: hypothetical protein [K15365]
  GUITHDRAFT_156833: hypothetical protein [K03165; EC 5.6.2.1]
  GUITHDRAFT_50898: hypothetical protein [K03165; EC 5.6.2.1]
  GUITHDRAFT_69656: hypothetical protein [K03165; EC 5.6.2.1]
  RPA1 (GUITHDRAFT_166372): replication protein A1, 70kDa [K07466]
  RPA2 (GUITHDRAFT_88915): replication protein A2, 32kDa [K10739]
  RPA3 (GUITHDRAFT_161471): replication protein A3, 14kDa [K10740]
  Mus81 (GUITHDRAFT_140294): Mus81 endonuclease, DNA recombination, crossover formation in meiosis and mitosis [K08991; EC 3.1.22.-]
  ERCC1 (GUITHDRAFT_69282): ERCC1/Rad10 nucleotide excision repair [K10849]

This pathway is Fanconi anemia pathway - Guillardia theta.
KEGG pathway gtt03460
Class: Genetic Information Processing > Replication and repair
